Redox homeostasis > ascorbate-based redox regulation > ascorbate metabolism
Marchantia polymorpha, MapMan bin assignment (PLAZA 5.0)

Identifier: 10.5.6
Parent bin: Redox homeostasis > ascorbate-based redox regulation
Child terms with annotated genes: Redox homeostasis > ascorbate-based redox regulation > ascorbate metabolism > L-galactose biosynthesis pathway (8); Redox homeostasis > ascorbate-based redox regulation > ascorbate metabolism > L-gulose and D-gluconorate biosynthesis pathways (5); Redox homeostasis > ascorbate-based redox regulation > ascorbate metabolism > ascorbate transporter (1)

Redox homeostasis > ascorbate-based redox regulation > ascorbate metabolism > L-galactose biosynthesis pathway (8):
- Mapoly0002s0010
- Mapoly0036s0021
- Mapoly0082s0088
- Mapoly0004s0121
- Mapoly0077s0021
- Mapoly0002s0285
- Mapoly0101s0064
- Mapoly0034s0043

Redox homeostasis > ascorbate-based redox regulation > ascorbate metabolism > L-gulose and D-gluconorate biosynthesis pathways (5):
Mapoly1294s0001, Mapoly2307s0001, Mapoly0011s0042, Mapoly0027s0065, Mapoly0097s0030

Redox homeostasis > ascorbate-based redox regulation > ascorbate metabolism > ascorbate transporter (1):
- Mapoly0037s0126
